Transport in Brevefilum fermentans
Subsystem of EMBL GEMs Brevefilum fermentans, a genome-scale metabolic model of Brevefilum fermentans. It holds 75 reactions and 24 genes.
The model file names no subsystems; reactions are grouped by the subsystem or pathway that their identifiers have in BiGG, VMH, KEGG or MetaCyc, so a group may be only a fragment of its pathway.

1. 2  hydroxymethyl phenol transport inout via proton symport
   H+ [extracellular space] + 2 Hydroxymethyl phenol [extracellular space] ⇌ H+ [cytosol] + 2 Hydroxymethyl phenol [cytosol]

2. 5 Methylthio D ribose transport inout via proton symport
   5-Methylthio-D-ribose [extracellular space] + H+ [extracellular space] ⇌ 5-Methylthio-D-ribose [cytosol] + H+ [cytosol]

3. L arabinitol transport via passive diffusion
   L Arabinitol [extracellular space] ⇌ L Arabinitol [cytosol]

4. 4 aminobenzoate extracellular to cytosol
   4-Aminobenzoate [extracellular space] ⇌ 4-Aminobenzoate [cytosol]

5. Adenosine transport in via proton symport
   Adenosine [extracellular space] + H+ [extracellular space] → Adenosine [cytosol] + H+ [cytosol]
   Genes: WP_087861455.1

6. L-arabinose transport via ABC system, EC 3.6.3.17
   ATP [cytosol] + H2O [cytosol] + L-Arabinose [extracellular space] → ADP [cytosol] + L-Arabinose [cytosol] + H+ [cytosol] + Phosphate [cytosol]

7. L-arabinose transport via proton symport
   L-Arabinose [extracellular space] + H+ [extracellular space] ⇌ L-Arabinose [cytosol] + H+ [cytosol]
   Genes: WP_087861375.1

8. Arbutin transport via PEPPyr PTS
   Phosphoenolpyruvate [cytosol] + Arbutin [extracellular space] → Arbutin 6-phosphate [cytosol] + Pyruvate [cytosol]

9. Calcium efflux  via ABC system, EC 3.6.3, 3.6.3.8
   ATP [cytosol] + Calcium [cytosol] + H2O [cytosol] → ADP [cytosol] + H+ [cytosol] + Phosphate [cytosol] + Calcium [extracellular space]
   Genes: WP_087861380.1

10. Oligo-cellulose (6) transport via ABC system
   ATP [cytosol] + H2O [cytosol] + Cellulose (n=6 repeating units) [extracellular space] → ADP [cytosol] + H+ [cytosol] + Phosphate [cytosol] + Cellulose (n=6 repeating units) [cytosol]

11. Chloride transport via proton antiport (2:1) (periplasm)
   H+ [cytosol] + 2 Chloride [extracellular space] ⇌ 2 Chloride [cytosol] + H+ [extracellular space]

12. COAt
   CoA [extracellular space] ⇌ CoA [cytosol]

13. Copper export via ATPase, EC 3.6.3.4
   ATP [cytosol] + Cu2+ [cytosol] + H2O [cytosol] → ADP [cytosol] + H+ [cytosol] + Phosphate [cytosol] + Cu2+ [extracellular space]
   Genes: WP_087862763.1

14. Cytidine transport in via proton symport
   Cytidine [extracellular space] + H+ [extracellular space] → Cytidine [cytosol] + H+ [cytosol]
   Genes: WP_087861455.1

15. Dodecanoate transport via proton symport
   Dodecanoate (n-C12:0) [periplasm] + H+ [periplasm] → Dodecanoate (n-C12:0) [cytosol] + H+ [cytosol]

16. Dextrin transport in via proton symport
   H+ [extracellular space] + Dextrin [extracellular space] → H+ [cytosol] + Dextrin [cytosol]

17. Dihydroxyacetone transport via facilitated diffusion
   Dihydroxyacetone [extracellular space] ⇌ Dihydroxyacetone [cytosol]

18. Dipeptide transport via ABC system  cgly
   ATP [cytosol] + H2O [cytosol] + Cys-Gly [extracellular space] → ADP [cytosol] + Cys-Gly [cytosol] + H+ [cytosol] + Phosphate [cytosol]

19. Iron (II) transport via ABC system
   ATP [cytosol] + H2O [cytosol] + Fe2+ [extracellular space] → ADP [cytosol] + Fe2+ [cytosol] + H+ [cytosol] + Phosphate [cytosol]
   Genes: WP_087862117.1 or WP_087862432.1

20. Ferric iron uptake, plasma membrane
   Fe3+ [extracellular space] → Fe3+ [cytosol]

21. Folate transport via proton simport
   H+ [extracellular space] + Folate [extracellular space] ⇌ H+ [cytosol] + Folate [cytosol]

22. Glucose 1 phosphate transport via phosphate antiport
   2 Phosphate [cytosol] + D-Glucose 1-phosphate [extracellular space] → D-Glucose 1-phosphate [cytosol] + 2 Phosphate [extracellular space]

23. Galactitol transport via PEP:Pyr PTS
   Phosphoenolpyruvate [cytosol] + Galactitol [extracellular space] → Galactitol 1-phosphate [cytosol] + Pyruvate [cytosol]

24. D-gluconate transport via proton symport, reversible
   D-Gluconate [extracellular space] + H+ [extracellular space] ⇌ D-Gluconate [cytosol] + H+ [cytosol]

25. D-glucuronate transport via proton symport, reversible
   D-Glucuronate [extracellular space] + H+ [extracellular space] ⇌ D-Glucuronate [cytosol] + H+ [cytosol]

26. L-glutamine transport via ABC system, EC 3.6.3.21
   ATP [cytosol] + H2O [cytosol] + L-Glutamine [extracellular space] → ADP [cytosol] + L-Glutamine [cytosol] + H+ [cytosol] + Phosphate [cytosol]

27. L-glutamate transport via ABC system, EC 3.6.3.21
   ATP [cytosol] + H2O [cytosol] + L-Glutamate [extracellular space] → ADP [cytosol] + L-Glutamate [cytosol] + H+ [cytosol] + Phosphate [cytosol]
   Genes: WP_087861739.1 and WP_087861740.1

28. Glucan transport via ATP transporter
   ATP [cytosol] + H2O [cytosol] + Beta-1,3/1,4-glucan (Barley, n=6, Glc beta1->3,4 Glc) [extracellular space] → ADP [cytosol] + H+ [cytosol] + Phosphate [cytosol] + Beta-1,3/1,4-glucan (Barley, n=6, Glc beta1->3,4 Glc) [cytosol]

29. Glucan transport via ATP transporter
   ATP [cytosol] + H2O [cytosol] + Beta-1,3/1,4-glucan (Barley, n=4, Glc beta1->3,4 Glc) [extracellular space] → ADP [cytosol] + H+ [cytosol] + Phosphate [cytosol] + Beta-1,3/1,4-glucan (Barley, n=4, Glc beta1->3,4 Glc) [cytosol]

30. Sn-Glycerol 3-phosphate transport via ABC system, EC 3.6.3.20
   ATP [cytosol] + H2O [cytosol] + Glycerol 3-phosphate [extracellular space] → ADP [cytosol] + Glycerol 3-phosphate [cytosol] + H+ [cytosol] + Phosphate [cytosol]
   Genes: WP_087861735.1 and WP_087861736.1 and WP_087861737.1

31. Hexadecanoate transport via proton symport
   H+ [periplasm] + Hexadecanoate (n-C16:0) [periplasm] → H+ [cytosol] + Hexadecanoate (n-C16:0) [cytosol]

32. Mercury transport
   Hg2+ [extracellular space] ⇌ Hg2+ [cytosol]

33. L-histidine transport via ABC system, EC 3.6.3.21
   ATP [cytosol] + H2O [cytosol] + L-Histidine [extracellular space] → ADP [cytosol] + H+ [cytosol] + L-Histidine [cytosol] + Phosphate [cytosol]

34. Hydroquinone transport inout via proton symport
   H+ [extracellular space] + Hydroquinone [extracellular space] ⇌ H+ [cytosol] + Hydroquinone [cytosol]

35. Indoleacetaldehyde transport  extracellular
   Indole 3 acetaldehyde [cytosol] ⇌ Indole 3 acetaldehyde [extracellular space]

36. L isoleucine reversible transport via proton symport
   H+ [extracellular space] + L-Isoleucine [extracellular space] ⇌ H+ [cytosol] + L-Isoleucine [cytosol]

37. Inosine transport in via proton symport
   H+ [extracellular space] + Inosine [extracellular space] → H+ [cytosol] + Inosine [cytosol]
   Genes: WP_087861455.1

38. Inositol transport in via ABC transport
   ATP [cytosol] + H2O [cytosol] + Myo-Inositol [extracellular space] → ADP [cytosol] + H+ [cytosol] + Myo-Inositol [cytosol] + Phosphate [cytosol]

39. Inositol transport in via proton symport
   H+ [extracellular space] + Myo-Inositol [extracellular space] ⇌ H+ [cytosol] + Myo-Inositol [cytosol]
   Genes: WP_087861181.1

40. Potassium transport via uniport (facilitated diffusion)
   Potassium [extracellular space] → Potassium [cytosol]

41. Lactose transport via ABC system (import)
   ATP [cytosol] + H2O [cytosol] + Lactose [extracellular space] → ADP [cytosol] + H+ [cytosol] + Lactose [cytosol] + Phosphate [cytosol]

42. L leucine reversible transport via proton symport
   H+ [extracellular space] + L-Leucine [extracellular space] ⇌ H+ [cytosol] + L-Leucine [cytosol]

43. Laminoribiose transport via ABC-transporter
   ATP [cytosol] + H2O [cytosol] + Laminaribiose [extracellular space] → ADP [cytosol] + H+ [cytosol] + Phosphate [cytosol] + Laminaribiose [cytosol]

44. Maltotriose transport via ABC system, EC 3.6.3
   ATP [cytosol] + H2O [cytosol] + Maltotriose [extracellular space] → ADP [cytosol] + H+ [cytosol] + Maltotriose [cytosol] + Phosphate [cytosol]

45. MAN1P transport inout via proton symport
   H+ [extracellular space] + D-Mannose 1-phosphate [extracellular space] ⇌ H+ [cytosol] + D-Mannose 1-phosphate [cytosol]

46. MAN6P transport inout via proton symport
   H+ [extracellular space] + D-Mannose 6-phosphate [extracellular space] ⇌ H+ [cytosol] + D-Mannose 6-phosphate [cytosol]

47. L methionine R oxide transport via ABC system
   ATP [cytosol] + H2O [cytosol] + L methionine R oxide [extracellular space] → ADP [cytosol] + H+ [cytosol] + Phosphate [cytosol] + L methionine R oxide [cytosol]

48. Magnesium transport in/out via permease (no H+)
   Magnesium [extracellular space] → Magnesium [cytosol]
   Genes: WP_087861270.1 or WP_087861406.1

49. Manganese transport in via proton symport
   H+ [extracellular space] + Mn2+ [extracellular space] → H+ [cytosol] + Mn2+ [cytosol]
   Genes: WP_087861271.1

50. Molybdate transport via ABC system, EC 3.6.3.29
   ATP [cytosol] + H2O [cytosol] + Molybdate [extracellular space] → ADP [cytosol] + H+ [cytosol] + Molybdate [cytosol] + Phosphate [cytosol]

51. Nitrite transport in via proton symport, reversible
   H+ [extracellular space] + Nitrite [extracellular space] ⇌ H+ [cytosol] + Nitrite [cytosol]

52. O-antigen unit (O5) translocase
   H+ [periplasm] + Undecaprenyl diphosphate galactose-rhamnose-mannose-abequose-acetyl [cytosol] → H+ [cytosol] + Undecaprenyl diphosphate galactose-rhamnose-mannose-abequose-acetyl [periplasm]

53. O-antigen unit (O5) translocase
   Undecaprenyl diphosphate galactose-rhamnose-mannose-abequose-acetyl [periplasm] → Undecaprenyl diphosphate galactose-rhamnose-mannose-abequose-acetyl [extracellular space]

54. Octadecanoate transport via proton symport
   H+ [periplasm] + Octadecanoate (n-C18:0) [periplasm] → H+ [cytosol] + Octadecanoate (n-C18:0) [cytosol]

55. Octadecenoate transport via proton symport
   H+ [periplasm] + Octadecenoate (n-C18:1) [periplasm] → H+ [cytosol] + Octadecenoate (n-C18:1) [cytosol]

56. Pdima translocase
   Phthiocerol dimycocerosate A (Mtb) [cytosol] → Phthiocerol dimycocerosate A (Mtb) [extracellular space]

57. L phenylalanine reversible transport via proton symport
   H+ [extracellular space] + L-Phenylalanine [extracellular space] ⇌ H+ [cytosol] + L-Phenylalanine [cytosol]

58. Putrescine transport via ABC system, EC 3.6.3.31
   ATP [cytosol] + H2O [cytosol] + Putrescine [extracellular space] → ADP [cytosol] + H+ [cytosol] + Phosphate [cytosol] + Putrescine [cytosol]

59. Riboflavin transport in via proton symport
   H+ [extracellular space] + Riboflavin [extracellular space] → H+ [cytosol] + Riboflavin [cytosol]

60. Sucrose ABC transporter (periplasm)
   ATP [cytosol] + H2O [cytosol] + Sucrose [periplasm] → ADP [cytosol] + H+ [cytosol] + Phosphate [cytosol] + Sucrose [cytosol]
   Genes: WP_087862338.1 and WP_087862339.1 and WP_087862361.1 and WP_087863247.1

61. Thymidine transport in via proton symport
   H+ [extracellular space] + Thymidine [extracellular space] → H+ [cytosol] + Thymidine [cytosol]
   Genes: WP_087861455.1

62. Thymine transport inout via proton symport
   H+ [extracellular space] + Thymine [extracellular space] ⇌ H+ [cytosol] + Thymine [cytosol]

63. Trehalose  transport via ABC system
   ATP [cytosol] + H2O [cytosol] + Trehalose [extracellular space] → ADP [cytosol] + H+ [cytosol] + Phosphate [cytosol] + Trehalose [cytosol]

64. Trehalose transport via PEP:Pyr PTS, EC 2.7.1.69
   Phosphoenolpyruvate [cytosol] + Trehalose [extracellular space] → Pyruvate [cytosol] + Alpha,alpha'-Trehalose 6-phosphate [cytosol]

65. L tryptophan reversible transport via proton symport
   H+ [extracellular space] + L-Tryptophan [extracellular space] ⇌ H+ [cytosol] + L-Tryptophan [cytosol]

66. Tetradecanoate transport via proton symport
   H+ [periplasm] + Tetradecanoate (n-C14:0) [periplasm] → H+ [cytosol] + Tetradecanoate (n-C14:0) [cytosol]

67. Trithionate transport
   Trithionate [extracellular space] → Trithionate [periplasm]

68. Urate permease
   H+ [extracellular space] + Urate [extracellular space] ⇌ H+ [cytosol] + Urate [cytosol]

69. L valine reversible transport via proton symport
   H+ [extracellular space] + L-Valine [extracellular space] ⇌ H+ [cytosol] + L-Valine [cytosol]

70. Xylotriose ABC transport
   ATP [cytosol] + H2O [cytosol] + Xylotriose [extracellular space] → ADP [cytosol] + H+ [cytosol] + Phosphate [cytosol] + Xylotriose [cytosol]

71. Oligo-xylan ABC transport
   ATP [cytosol] + H2O [cytosol] + Xylan (4 backbone units, 1 glcur side chain) [extracellular space] → ADP [cytosol] + H+ [cytosol] + Phosphate [cytosol] + Xylan (4 backbone units, 1 glcur side chain) [cytosol]

72. Xylobiose ABC transport
   ATP [cytosol] + H2O [cytosol] + Xylobiose [extracellular space] → ADP [cytosol] + H+ [cytosol] + Phosphate [cytosol] + Xylobiose [cytosol]

73. Zinc transport via ABC system, EC 3.6.3.5
   ATP [cytosol] + H2O [cytosol] + Zinc [extracellular space] → ADP [cytosol] + H+ [cytosol] + Phosphate [cytosol] + Zinc [cytosol]

74. Cobalt transport via ABC system
   ATP [cytosol] + H2O [cytosol] + Co2+ [extracellular space] → ADP [cytosol] + Co2+ [cytosol] + H+ [cytosol] + Phosphate [cytosol]
   Genes: (WP_087862709.1 and WP_087862710.1) or (WP_087862946.1 and WP_087862947.1 and WP_087862948.1)

75. Cobalt (Co+2) transport via diffusion (extracellular to cytoplasm)
   Co2+ [cytosol] ⇌ Co2+ [extracellular space]
   Genes: WP_087861406.1